A KEGG organism pathway
Organism: Croceimicrobium hydrocarbonivorans (Prokaryotes > Bacteria > Bacteroidota > Croceimicrobium)
Derived from the reference map by orthology, which does not show that the pathway is active here.

## Reactions
Succinate semialdehyde => Succinate. Succinate semialdehyde + NAD+ + H2O <=> Succinate + NADH + H+ (R00713, EC 1.2.1.16). Catalysed by succinate-semialdehyde dehydrogenase / glutarate-semialdehyde dehydrogenase: H4K34_17540.
Succinate semialdehyde => Succinate. Succinate semialdehyde + NADP+ + H2O <=> Succinate + NADPH + H+ (R00714, EC 1.2.1.16, 1.2.1.79). Catalysed by succinate-semialdehyde dehydrogenase / glutarate-semialdehyde dehydrogenase: H4K34_17540.
L-Glutamate <=> Ammonia + 2-Oxoglutarate. L-Glutamate + NADP+ + H2O <=> 2-Oxoglutarate + Ammonia + NADPH + H+ (R00248, EC 1.4.1.4). Catalysed by glutamate dehydrogenase (NADP+): gdhA (H4K34_07665).
L-Glutamate => L-Glutamine. ATP + L-Glutamate + Ammonia <=> ADP + Orthophosphate + L-Glutamine (R00253, EC 6.3.1.2). Catalysed by glutamine synthetase: H4K34_02830.
L-Glutamine => Ammonia + L-Glutamate. L-Glutamine + H2O <=> L-Glutamate + Ammonia (R00256, EC 3.5.1.2, 6.3.5.5). Catalysed by carbamoyl-phosphate synthase large subunit: carB (H4K34_02725); carbamoyl-phosphate synthase small subunit: carA (H4K34_13385); phosphoribosylformylglycinamidine synthase subunit PurQ / glutaminase: purQ (H4K34_09500).
L-Glutamine => Carbamoyl phosphate. 2 ATP + L-Glutamine + HCO3- + H2O <=> 2 ADP + Orthophosphate + L-Glutamate + Carbamoyl phosphate (R00575, EC 6.3.5.5). Catalysed by carbamoyl-phosphate synthase large subunit: carB; carbamoyl-phosphate synthase small subunit: carA.
2-Oxoglutaramate => 2-Oxoglutarate. 2-Oxoglutaramate + H2O <=> 2-Oxoglutarate + Ammonia (R00269, EC 3.5.1.3). Catalysed by omega-amidase: H4K34_06935.
L-Glutamine => D-Glucosamine 6-phosphate. L-Glutamine + D-Fructose 6-phosphate <=> L-Glutamate + D-Glucosamine 6-phosphate (R00768, EC 2.6.1.16). Catalysed by glutamine---fructose-6-phosphate transaminase (isomerizing): glmS (H4K34_09615).
L-Glutamine => 5-Phosphoribosylamine. 5-Phosphoribosylamine + Diphosphate + L-Glutamate <=> L-Glutamine + 5-Phospho-alpha-D-ribose 1-diphosphate + H2O (R01072, EC 2.4.2.14). Catalysed by amidophosphoribosyltransferase: H4K34_07500.
(S)-1-Pyrroline-5-carboxylate <=> L-Glutamate. (S)-1-Pyrroline-5-carboxylate + NAD+ + 2 H2O <=> L-Glutamate + NADH + H+ (R00707, EC 1.2.1.88). Catalysed by 1-pyrroline-5-carboxylate dehydrogenase: pruA (H4K34_03665).
(S)-1-Pyrroline-5-carboxylate <=> L-Glutamate. (S)-1-Pyrroline-5-carboxylate + NADP+ + 2 H2O <=> L-Glutamate + NADPH + H+ (R00708, EC 1.2.1.88). Catalysed by 1-pyrroline-5-carboxylate dehydrogenase: pruA.
Pyruvate => L-Alanine. L-Alanine + NAD+ + H2O <=> Pyruvate + Ammonia + NADH + H+ (R00396, EC 1.4.1.1). Catalysed by alanine dehydrogenase: H4K34_05630.
2-Oxosuccinamate => Oxaloacetate. 2-Oxosuccinamate + H2O <=> Oxaloacetate + Ammonia (R00348, EC 3.5.1.3). Catalysed by omega-amidase: H4K34_06935.
L-Aspartate <=> Oxaloacetate. L-Aspartate + 2-Oxoglutarate <=> Oxaloacetate + L-Glutamate (R00355, EC 2.6.1.1). Catalysed by aspartate aminotransferase: H4K34_03145, H4K34_15085.
L-Aspartate => Oxaloacetate. L-Aspartate + H2O + Oxygen <=> Oxaloacetate + Ammonia + Hydrogen peroxide (R00357, EC 1.4.3.16). Catalysed by L-aspartate oxidase: nadB (H4K34_06995).
L-Asparagine => L-Aspartate. L-Asparagine + H2O <=> L-Aspartate + Ammonia (R00485, EC 3.5.1.1). Catalysed by L-asparaginase: H4K34_06700; L-asparaginase / beta-aspartyl-peptidase: H4K34_05140.
L-Aspartate => N6-(1,2-Dicarboxyethyl)-AMP. GTP + IMP + L-Aspartate <=> GDP + Orthophosphate + N6-(1,2-Dicarboxyethyl)-AMP (R01135, EC 6.3.4.4). Catalysed by adenylosuccinate synthase: H4K34_15380.
N6-(1,2-Dicarboxyethyl)-AMP => Fumarate. N6-(1,2-Dicarboxyethyl)-AMP <=> Fumarate + AMP (R01083, EC 4.3.2.2). Catalysed by adenylosuccinate lyase: purB (H4K34_14030).
L-Aspartate => N-Carbamoyl-L-aspartate. Carbamoyl phosphate + L-Aspartate <=> Orthophosphate + N-Carbamoyl-L-aspartate (R01397, EC 2.1.3.2). Catalysed by aspartate carbamoyltransferase catalytic subunit: H4K34_15675.

Name of this pathway: Alanine, aspartate and glutamate metabolism - Croceimicrobium hydrocarbonivorans
KEGG pathway chyd00250
Class: Metabolism > Amino acid metabolism
